Organism: Miscanthus sinensis
Source: MapMan bin assignment (PLAZA 5.0)

Assembly protein (2):
Misin05G190900, Misin06G197700

NDC80 outer complex (15):
Misin13G156300, Misin17G020000, Misin01G009900, MisinT034200, Misin11G243500, Misin07G248700, Misin07G249300, Misin11G092100, Misin13G155800, Misin18G226000, Misin12G254200, Misin16G020800, Misin16G007900, MisinT004800, Misin02G288000

Center protein (3):
Misin03G275900, Misin11G265700, Misin15G069500

MapMan bin: Cell cycle organisation > mitosis and meiosis > chromosome segregation > kinetochore proteins
Identifier: 13.3.2.3
Parent bin: Cell cycle organisation > mitosis and meiosis > chromosome segregation
Child terms with annotated genes: Cell cycle organisation > mitosis and meiosis > chromosome segregation > kinetochore proteins > kinetochore assembly protein (CENP-C) (2); Cell cycle organisation > mitosis and meiosis > chromosome segregation > kinetochore proteins > NDC80 outer kinetochore complex (15); Cell cycle organisation > mitosis and meiosis > chromosome segregation > kinetochore proteins > center kinetochore protein (Mis12) (3)
